EMBL GEMs Aureimonas jatrophae L7 484 KACC 16230 DSM 25025: Alternate Carbon Metabolism
Organism: Aureimonas jatrophae L7 484 KACC 16230 DSM 25025
105 reactions and 106 genes.
The model file names no subsystems; reactions are grouped by the subsystem or pathway that their identifiers have in BiGG, VMH, KEGG or MetaCyc, so a group may be only a fragment of its pathway.

1. 2-dehydro-D-gluconate reductase (NADH)
   H+ + NADH + 2-Dehydro-D-gluconate => D-Gluconate + NAD+  (cytosol)
   Genes: WP_090674186.1

2. 5-dehydro-D-gluconate reductase, EC 1.1.1.69
   5-Dehydro-D-gluconate + H+ + NADPH <=> D-Gluconate + NADP+  (cytosol)
   Genes: WP_090673226.1

3. Gluconokinase, EC 2.7.1.12
   ATP + D-Gluconate => 6-Phospho-D-gluconate + ADP + H+  (cytosol)
   Genes: WP_090675367.1

4. 2-dehydro-D-gluconate reductase (NADPH), EC 1.1.1.215
   H+ + NADPH + 2-Dehydro-D-gluconate => D-Gluconate + NADP+  (cytosol)
   Genes: WP_090674186.1

5. 2hh24dd hydratase
   H2O + 2-Hydroxyhepta-2-4-dienedioate => 2,4-Dihydroxyhept-2-enedioate  (cytosol)

6. 2,4-dihydroxyhept-2-ene-1,7-dioic acid aldolase, EC 4.1.2.52
   2,4-Dihydroxyhept-2-enedioate => Pyruvate + Succinic semialdehyde  (cytosol)
   Genes: WP_090674599.1

7. 2-dehydro-3-deoxy-6-phosphogalactonate aldolase, EC 4.1.2.55
   2-Dehydro-3-deoxy-D-galactonate 6-phosphate <=> Glyceraldehyde 3-phosphate + Pyruvate  (cytosol)
   Genes: WP_090675481.1

8. Methylisocitrate lyase, EC 4.1.3.30
   Methylisocitrate <=> Pyruvate + Succinate  (cytosol)
   Genes: WP_090675569.1

9. Arabinose-5-phosphate isomerase, EC 5.3.1.13
   D-Ribulose 5-phosphate <=> D-Arabinose 5-phosphate  (cytosol)
   Genes: WP_090673674.1

10. N-acetylmuramate 6-phosphate hydrolase, EC 4.2.1.126
   N-acetylmuramate 6-phosphate + H2O => N-Acetyl-D-glucosamine 6-phosphate + D-Lactate  (cytosol)
   Genes: WP_090673573.1

11. N-acetylglucosamine-6-phosphate deacetylase, EC 3.5.1.25
   N-Acetyl-D-glucosamine 6-phosphate + H2O => Acetate + D-Glucosamine 6-phosphate  (cytosol)
   Genes: WP_090676845.1

12. Glucosamine-6-phosphate deaminase, EC 3.5.99.6
   D-Glucosamine 6-phosphate + H2O => D-Fructose 6-phosphate + Ammonium  (cytosol)
   Genes: WP_090674741.1

13. Mannose-6-phosphate isomerase, EC 5.3.1.8
   D-Mannose 6-phosphate <=> D-Fructose 6-phosphate  (cytosol)
   Genes: WP_090670124.1

14. Sorbitol-6-phosphate dehydrogenase, EC 1.1.1.140
   NAD+ + D-Sorbitol 6-phosphate <=> D-Fructose 6-phosphate + H+ + NADH  (cytosol)
   Genes: WP_090675981.1

15. N-acetylmannosamine 6-phosphate epimerase, EC 5.1.3.9
   N-Acetyl-D-mannosamine 6-phosphate <=> N-Acetyl-D-glucosamine 6-phosphate  (cytosol)
   Genes: WP_090676857.1

16. Adenosine hydrolase, EC 3.2.2.8
   Adenosine + H2O => Adenine + D-Ribose  (cytosol)
   Genes: WP_090674961.1

17. Ribokinase, EC 2.7.1.15
   ATP + D-Ribose => ADP + H+ + Alpha-D-Ribose 5-phosphate  (cytosol)
   Genes: WP_090668012.1 or WP_090671457.1

18. Phosphopentomutase, EC 5.4.2, 5.4.2.2, 5.4.2.7
   Alpha-D-Ribose 1-phosphate <=> Alpha-D-Ribose 5-phosphate  (cytosol)
   Genes: WP_090669267.1 or WP_090676394.1

19. Alcohol dehydrogenase (methanol), EC 1.1.1.244
   Methanol + NAD+ <=> Formaldehyde + H+ + NADH  (cytosol)
   Genes: WP_090669784.1

20. Alcohol dehydrogenase (glycerol), EC 1.1.1.72
   D-Glyceraldehyde + H+ + NADH <=> Glycerol + NAD+  (cytosol)
   Genes: WP_090668542.1 or WP_090671015.1

21. Glycerol kinase, EC 2.7.1.30
   ATP + Glycerol => ADP + Glycerol 3-phosphate + H+  (cytosol)
   Genes: WP_090674530.1

22. Glycerol-3-phosphate dehydrogenase (NADP), EC 1.1.1.94
   Glycerol 3-phosphate + NADP+ <=> Dihydroxyacetone phosphate + H+ + NADPH  (cytosol)
   Genes: WP_090675699.1

23. Rhamnulose-1-phosphate aldolase, EC 4.1.2.19
   L-Rhamnulose 1-phosphate <=> Dihydroxyacetone phosphate + L-Lactaldehyde  (cytosol)

24. Lactaldehyde dehydrogenase, EC 1.2.1.22
   H2O + L-Lactaldehyde + NAD+ => 2 H+ + L-Lactate + NADH  (cytosol)
   Genes: WP_090667534.1 or WP_090668542.1

25. Lacaldehyde reductase (S-propane-1,2-diol forming), EC 1.1.1.77
   H+ + L-Lactaldehyde + NADH <=> (S)-Propane-1,2-diol + NAD+  (cytosol)
   Genes: WP_090671015.1 or WP_090675511.1

26. Alcohol dehydrogenase (butanol), EC 1.1.1, 1.1.1.-
   NAD+ + Butanol <=> Butanal + H+ + NADH  (cytosol)
   Genes: WP_090669784.1 or WP_090671015.1

27. Aldehyde dehydrogenase (phenylacetaldehyde, NAD), EC 1.2.1.5
   H2O + NAD+ + Phenylacetaldehyde <=> 2 H+ + NADH + Phenylacetic acid  (cytosol)
   Genes: WP_090670108.1

28. Aldehyde dehydrogenase (propanal, NADP)
   H2O + NADP+ + Propanal => 2 H+ + NADPH + Propionate (n-C3:0)  (cytosol)
   Genes: WP_090667534.1

29. Acetate-CoA ligase (ADP-forming), EC 6.2.1.13
   ATP + CoA + Propionate (n-C3:0) => ADP + Phosphate + Propanoyl-CoA  (cytosol)
   Genes: WP_090675158.1

30. Altronate hydrolase, EC 4.2.1.7
   D-Altronate => 2-Dehydro-3-deoxy-D-gluconate + H2O  (cytosol)
   Genes: WP_090675921.1

31. 2-dehydro-3-deoxygluconokinase, EC 2.7.1.45
   2-Dehydro-3-deoxy-D-gluconate + ATP => 2-Dehydro-3-deoxy-D-gluconate 6-phosphate + ADP + H+  (cytosol)
   Genes: WP_090667451.1 or WP_090668009.1

32. N-acetyl-D-mannosamine kinase, EC 2.7.1.60
   N-Acetyl-D-mannosamine + ATP => N-Acetyl-D-mannosamine 6-phosphate + ADP + H+  (cytosol)
   Genes: WP_090673877.1 or WP_090676859.1

33. L-fucose isomerase, EC 5.3.1.3
   D Arabinose <=> D-Ribulose  (cytosol)
   Genes: WP_090674132.1

34. Acetyl-CoA:butyrate-CoA transferase, EC 2.8.3.8
   Acetyl-CoA + Butyrate (n-C4:0) => Acetate + Butanoyl-CoA  (cytosol)
   Genes: WP_090670388.1 and WP_090670391.1

35. 3,5-cyclic-nucleotide phosphodiesterase
   H2O + Cyclic diguanosine monophosphate => H+ + 5-Phosphoguanylyl(3->5)guanosine  (cytosol)
   Genes: WP_090668890.1 or WP_090668985.1 or WP_090670276.1 or WP_090670692.1 or WP_090672062.1 or WP_090674024.1 or WP_090677009.1 or WP_090677030.1

36. Cytidine hydrolase, EC 3.2.2.8
   Cytidine + H2O => Cytosine + D-Ribose  (cytosol)
   Genes: WP_090674961.1

37. Beta-fructofuranosidase, EC 3.2.1.26
   H2O + Sucrose 6-phosphate => D-Fructose + D-Glucose 6-phosphate  (cytosol)

38. Hexokinase (D-fructose:ATP), EC 2.7.1.4
   ATP + D-Fructose => ADP + D-Fructose 6-phosphate + H+  (cytosol)
   Genes: WP_090670290.1 or WP_090671079.1 or WP_090673159.1

39. Xylose isomerase, EC 5.3.1.5
   D-Glucose <=> D-Fructose  (cytosol)
   Genes: WP_090677297.1

40. Phosphoglucomutase, EC 5.4.2.5
   D-Glucose 1-phosphate <=> D-Glucose 6-phosphate  (cytosol)
   Genes: WP_090667912.1 or WP_090676008.1 or WP_090676791.1

41. Alpha,alpha-trehalose-phosphate synthase (UDP-forming), EC 2.4.1.15
   D-Glucose 6-phosphate + UDPglucose => H+ + Alpha,alpha'-Trehalose 6-phosphate + UDP  (cytosol)
   Genes: WP_090674175.1

42. Trehalose-6-phosphate hydrolase, EC 3.2.1.93
   H2O + Alpha,alpha'-Trehalose 6-phosphate => D-Glucose 6-phosphate + D-Glucose  (cytosol)
   Genes: WP_090672980.1

43. Trehalose-phosphatase, EC 3.1.3.12
   H2O + Alpha,alpha'-Trehalose 6-phosphate => Phosphate + Trehalose  (cytosol)
   Genes: WP_090674173.1

44. Maltose trehalose isomerase, EC 5.4.99.16
   Trehalose <=> Maltose  (cytosol)
   Genes: WP_090670070.1 or WP_090672978.1

45. Amylomaltase (maltotriose), EC 2.4.1.25
   Maltose + Maltotriose => D-Glucose + Maltotetraose  (cytosol)
   Genes: WP_090672962.1

46. Amylomaltase (maltotetraose), EC 2.4.1.25
   Maltose + Maltotetraose => D-Glucose + Maltopentaose  (cytosol)
   Genes: WP_090672962.1

47. Amylomaltase (maltopentaose), EC 2.4.1.25
   Maltose + Maltopentaose => D-Glucose + Maltohexaose  (cytosol)
   Genes: WP_090672962.1

48. Amylomaltase (maltohexaose), EC 2.4.1.25
   Maltose + Maltohexaose => D-Glucose + Maltoheptaose  (cytosol)
   Genes: WP_090672962.1

49. Maltooligosyltrehalose synthase (maltoheptaose)
   Maltoheptaose => Maltopentaosyltrehalose  (cytosol)
   Genes: WP_090672960.1

50. Maltooligosyltrehalose trehalohydrolase (maltopentaosyltrehalose)
   H2O + Maltopentaosyltrehalose => Maltopentaose + Trehalose  (cytosol)
   Genes: WP_090672964.1

51. Maltooligosyltrehalose synthase (maltopentaose)
   Maltopentaose => Maltotriosyltrehalose  (cytosol)
   Genes: WP_090672960.1

52. Maltooligosyltrehalose trehalohydrolase (maltotriosyltrehalose)
   H2O + Maltotriosyltrehalose => Maltotriose + Trehalose  (cytosol)
   Genes: WP_090672964.1

53. Maltooligosyltrehalose synthase (maltohexaose)
   Maltohexaose => Maltotetraosyltrehalose  (cytosol)
   Genes: WP_090672960.1

54. Maltooligosyltrehalose trehalohydrolase (maltotetraosyltrehalose)
   H2O + Maltotetraosyltrehalose => Maltotetraose + Trehalose  (cytosol)
   Genes: WP_090672964.1

55. Maltooligosyltrehalose synthase (maltotetraose)
   Maltotetraose => Maltosyltrehalose  (cytosol)
   Genes: WP_090672960.1

56. Maltooligosyltrehalose trehalohydrolase (maltosyltrehalose)
   H2O + Maltosyltrehalose => Maltose + Trehalose  (cytosol)
   Genes: WP_090672964.1

57. Formyl-CoA Transferase, EC 2.8.3.16
   Formyl-CoA + Oxalate <=> Formate + Oxalyl-CoA  (cytosol)
   Genes: WP_090669767.1

58. Glycerol-2-phosphate phosphatase, EC 3.1.3.19
   Glycerol 2-phosphate + H2O => Glycerol + Phosphate  (cytosol)
   Genes: WP_090668837.1 or WP_090673628.1

59. Galactarate dehydratase, EC 4.2.1.42
   D-Galactarate => 5-Dehydro-4-deoxy-D-glucarate + H2O  (cytosol)
   Genes: WP_090675921.1

60. 5-dehydro-4-deoxyglucarate aldolase, EC 4.1.2.20
   5-Dehydro-4-deoxy-D-glucarate => 2-Hydroxy-3-oxopropanoate + Pyruvate  (cytosol)
   Genes: WP_090674599.1

61. Hydroxypyruvate isomerase, EC 5.3.1.22
   Hydroxypyruvate <=> 2-Hydroxy-3-oxopropanoate  (cytosol)
   Genes: WP_090669402.1 or WP_090670712.1 or WP_090676467.1

62. Tartronate semialdehyde reductase, EC 1.1.1.60
   2-Hydroxy-3-oxopropanoate + H+ + NADH <=> (R)-Glycerate + NAD+  (cytosol)
   Genes: WP_090670715.1 or WP_090673089.1

63. Galactonate dehydratase, EC 4.2.1.6
   D-Galactonate => 2-Dehydro-3-deoxy-D-galactonate + H2O  (cytosol)
   Genes: WP_090671046.1 or WP_090675481.1

64. 2-dehydro-3-deoxygalactonokinase, EC 2.7.1.58
   2-Dehydro-3-deoxy-D-galactonate + ATP => 2-Dehydro-3-deoxy-D-galactonate 6-phosphate + ADP + H+  (cytosol)
   Genes: WP_090675478.1

65. Aldose-1-epimerase, EC 5.1.3.3
   Beta D-Galactose => D-Galactose  (periplasm)
   Genes: WP_090676419.1

66. A-galactosidase (melibiose), EC 3.2.1.22
   H2O + Melibiose => D-Galactose + D-Glucose  (cytosol)
   Genes: WP_090675648.1 or WP_090675652.1

67. Galactokinase, EC 2.7.1.6
   ATP + D-Galactose <=> ADP + Alpha-D-Galactose 1-phosphate + H+  (cytosol)

68. UDPglucose--hexose-1-phosphate uridylyltransferase, EC 2.7.7.12
   Alpha-D-Galactose 1-phosphate + UDPglucose <=> D-Glucose 1-phosphate + UDPgalactose  (cytosol)

69. UDPglucose 4-epimerase, EC 5.1.3.2
   UDPglucose <=> UDPgalactose  (cytosol)
   Genes: WP_090670318.1 or WP_090672867.1 or WP_090675172.1 or WP_090676772.1

70. Glucuronate isomerase (D-glucuronate), EC 5.3.1.12
   D-Glucuronate <=> D-Fructuronate  (cytosol)
   Genes: WP_090670880.1

71. Mannonate oxidoreductase, EC 1.1.1.57
   D-Mannonate + NAD+ <=> D-Fructuronate + H+ + NADH  (cytosol)
   Genes: WP_090670866.1

72. Glucuronate isomerase (D-galacturonate), EC 5.3.1.12
   D-Galacturonate <=> D-Tagaturonate  (cytosol)
   Genes: WP_090670880.1

73. Tagaturonate reductase, EC 1.1.1.58
   D-Altronate + NAD+ <=> H+ + NADH + D-Tagaturonate  (cytosol)

74. Hexokinase (D-mannose:ATP), EC 2.7.1.7
   ATP + D-Mannose => ADP + H+ + D-Mannose 6-phosphate  (cytosol)
   Genes: WP_090673159.1

75. Phosphomannomutase, EC 5.4.2.8
   D-Mannose 1-phosphate <=> D-Mannose 6-phosphate  (cytosol)
   Genes: WP_090676980.1

76. Hydroxypyruvate reductase (NADH), EC 1.1.1.81
   H+ + Hydroxypyruvate + NADH => (R)-Glycerate + NAD+  (cytosol)
   Genes: WP_090667926.1 or WP_090674186.1 or WP_090676414.1

77. Hydroxypyruvate reductase (NADPH), EC 1.1.1.81
   H+ + Hydroxypyruvate + NADPH => (R)-Glycerate + NADP+  (cytosol)
   Genes: WP_090674186.1 or WP_090676414.1

78. Acetyl-CoA:hexanoate-CoA transferase, EC 2.8.3.8
   Acetyl-CoA + Hexanoate (n-C6:0) => Acetate + Hexanoyl-CoA (n-C6:0CoA)  (cytosol)
   Genes: WP_090670388.1 and WP_090670391.1

79. Ketoinositol reductase
   Myo-Inositol + NADP+ <=> H+ + NADPH + 2-Inosose  (cytosol)
   Genes: WP_090667431.1 or WP_090670534.1

80. B-galactosidase, EC 3.2.1.23
   H2O + Lactose => D-Galactose + D-Glucose  (cytosol)
   Genes: WP_090668820.1 or WP_090671365.1

81. B-galactosidase, EC 3.2.1.23
   H2O + Lactose => D-Galactose + D-Glucose  (periplasm)
   Genes: WP_090668820.1

82. Malate decarboxylating oxidoreductase (decarboxylating), EC 1.1.1.83
   D-Malate + NAD+ => CO2 + NADH + Pyruvate  (cytosol)
   Genes: WP_090671216.1 or WP_090671219.1

83. 2-methylcitrate dehydratase, EC 4.2.1.79
   2-Methylcitrate => Cis-2-Methylaconitate + H2O  (cytosol)
   Genes: WP_090671207.1

84. 2-methylisocitrate dehydratase, EC 4.2.1.99
   Cis-2-Methylaconitate + H2O <=> Methylisocitrate  (cytosol)
   Genes: WP_090667199.1

85. Methylmalonyl-CoA mutase
   Succinyl-CoA => (S)-Methylmalonyl-CoA  (cytosol)
   Genes: WP_090671107.1

86. Methylmalonyl-CoA epimerase, EC 5.1.99.1
   (R)-Methylmalonyl-CoA <=> (S)-Methylmalonyl-CoA  (cytosol)
   Genes: WP_090669786.1 or WP_090671104.1

87. Methylmalonyl-CoA mutase, EC 5.4.99.2
   Succinyl-CoA => (R)-Methylmalonyl-CoA  (cytosol)
   Genes: WP_090671107.1

88. D-mannonate hydrolyase, EC 4.2.1.8
   D-Mannonate => 2-Dehydro-3-deoxy-D-gluconate + H2O  (cytosol)
   Genes: WP_090673172.1

89. Phosphoglycolate phosphatase, EC 3.1.3.18
   2-Phosphoglycolate + H2O => Glycolate + Phosphate  (cytosol)
   Genes: WP_090667088.1 or WP_090671764.1 or WP_090676008.1 or WP_090676927.1

90. Glycolate oxidase
   Glycolate + Ubiquinone-8 => Glyoxylate + Ubiquinol-8  (cytosol)
   Genes: (WP_090669166.1 and WP_090669168.1) or (WP_090669166.1 and WP_090669168.1 and WP_090669171.1)

91. Glycolate oxidase
   Glycolate + Menaquinone 8 => Glyoxylate + Menaquinol 8  (cytosol)
   Genes: (WP_090669166.1 and WP_090669168.1) or (WP_090669166.1 and WP_090669168.1 and WP_090669171.1)

92. Glycolate oxidase
   2-Demethylmenaquinone 8 + Glycolate => 2-Demethylmenaquinol 8 + Glyoxylate  (cytosol)
   Genes: (WP_090669166.1 and WP_090669168.1) or (WP_090669166.1 and WP_090669168.1 and WP_090669171.1)

93. Phosphopentomutase 2 (deoxyribose), EC 5.4.2.7
   2-Deoxy-D-ribose 1-phosphate <=> 2-Deoxy-D-ribose 5-phosphate  (cytosol)
   Genes: WP_090676394.1

94. Deoxyribose-phosphate aldolase, EC 4.1.2.4
   2-Deoxy-D-ribose 5-phosphate => Acetaldehyde + Glyceraldehyde 3-phosphate  (cytosol)
   Genes: WP_090676387.1

95. Aldehyde dehydrogenase (acetaldehyde, NAD), EC 1.2.1.5
   Acetaldehyde + H2O + NAD+ => Acetate + 2 H+ + NADH  (cytosol)
   Genes: WP_090667534.1 or WP_090668840.1 or WP_090670108.1

96. Aldehyde dehydrogenase (acetaldehyde, NADP), EC 1.2.1.5
   Acetaldehyde + H2O + NADP+ => Acetate + 2 H+ + NADPH  (cytosol)
   Genes: WP_090667534.1

97. L-rhamnose isomerase, EC 5.3.1.14
   L-Rhamnose <=> L-Rhamnulose  (cytosol)
   Genes: WP_090675979.1

98. Rhamnulokinase, EC 2.7.1.5
   ATP + L-Rhamnulose => ADP + H+ + L-Rhamnulose 1-phosphate  (cytosol)

99. Uridine hydrolase, EC 3.2.2.3
   H2O + Uridine => D-Ribose + Uracil  (cytosol)
   Genes: WP_090674961.1

100. Xylose isomerase, EC 5.3.1.5
   D-Xylose <=> D-Xylulose  (cytosol)
   Genes: WP_090677297.1

101. Xylulokinase, EC 2.7.1.17
   ATP + D-Xylulose => ADP + H+ + D-Xylulose 5-phosphate  (cytosol)
   Genes: WP_090668371.1 or WP_090674755.1

102. Gamma-glutamyl-gamma aminobutyric acid dehydrogenase, EC 1.2.1.-
   Gamma-glutamyl-gamma-butyraldehyde + H2O + NADP+ <=> Gamma-glutamyl-gamma aminobutyric acid + 2 H+ + NADPH  (cytosol)

103. Gamma-glutamyl-gamma-aminobutyric acid hydrolase, EC 3.5.1.94
   Gamma-glutamyl-gamma aminobutyric acid + H2O => 4-Aminobutanoate + L-Glutamate  (cytosol)
   Genes: WP_090674210.1

104. Gamma glutamyl putrescine synthase, EC 6.3.1.11
   ATP + L-Glutamate + Putrescine => ADP + Gamma-glutamyl-putrescine + H+ + Phosphate  (cytosol)
   Genes: WP_090675829.1

105. Gamma glutamyl putrescine oxidase
   Gamma-glutamyl-putrescine + H2O + O2 => Gamma-glutamyl-gamma-butyraldehyde + Hydrogen peroxide + Ammonium  (cytosol)
   Genes: WP_090675832.1

Genes: WP_090674186.1, WP_090673226.1, WP_090673674.1, WP_090675158.1, WP_090673573.1, WP_090674961.1, WP_090676845.1, WP_090669784.1, WP_090668542.1, WP_090671015.1, WP_090670108.1, WP_090667534.1, WP_090668840.1, WP_090675921.1, WP_090672962.1, WP_090676857.1, WP_090673877.1, WP_090676859.1, WP_090674132.1, WP_090670388.1, WP_090670391.1, WP_090668890.1, WP_090668985.1, WP_090670276.1, WP_090670692.1, WP_090672062.1, WP_090674024.1, WP_090677009.1, WP_090677030.1, WP_090675478.1, WP_090667451.1, WP_090668009.1, WP_090675481.1, WP_090674599.1, WP_090676387.1, WP_090669767.1, WP_090668837.1, WP_090673628.1, WP_090675699.1, WP_090674741.1, WP_090671046.1, WP_090676419.1, WP_090675648.1, WP_090675652.1, WP_090674210.1, WP_090675832.1, WP_090675829.1, WP_090669166.1, WP_090669168.1, WP_090669171.1, WP_090674530.1, WP_090675367.1, WP_090670880.1, WP_090673159.1, WP_090670290.1, WP_090671079.1, WP_090669402.1, WP_090670712.1, WP_090676467.1, WP_090667926.1, WP_090676414.1, WP_090667431.1, WP_090670534.1, WP_090668820.1, WP_090671365.1, WP_090675511.1, WP_090671216.1, WP_090671219.1, WP_090670124.1, WP_090670866.1, WP_090671207.1, WP_090675569.1, WP_090667199.1, WP_090669786.1, WP_090671104.1, WP_090671107.1, WP_090673172.1, WP_090672964.1, WP_090672960.1, WP_090670070.1, WP_090672978.1, WP_090667088.1, WP_090671764.1, WP_090676008.1, WP_090676927.1, WP_090667912.1, WP_090676791.1, WP_090676980.1, WP_090669267.1, WP_090676394.1, WP_090668012.1, WP_090671457.1, WP_090675979.1, WP_090675981.1, WP_090672980.1, WP_090674173.1, WP_090674175.1, WP_090670715.1, WP_090673089.1, WP_090670318.1, WP_090672867.1, WP_090675172.1, WP_090676772.1, WP_090677297.1, WP_090668371.1, WP_090674755.1